Glyoxylate and dicarboxylate metabolism in Candidatus Pantoea varia

Class: Carbohydrate metabolism. Proteins placed by automatic annotation (unreviewed entries).

Member: 2-dehydro-3-deoxy-phosphogluconate aldolase (EC 4.1.2.14). Genes: SAMN05428971_0769 (A0A1I4XKI0)
  2-dehydro-3-deoxy-6-phospho-D-gluconate = D-glyceraldehyde 3-phosphate + pyruvate [RHEA:17089]
